# Listeria ivanovii WSLC3009

Carbohydrate-active enzymes of this genome, by CAZy family (locus or protein name [GenBank protein]).
Taxonomy ID: 1457190
Lineage: cellular organisms; Bacteria; Bacillati; Bacillota; Bacilli; Caryophanales; Listeriaceae; Listeria; Listeria ivanovii
Glycoside Hydrolases (GH) in 50 proteins; GlycosylTransferases (GT) in 22 proteins; Carbohydrate Esterases (CE) in 3 proteins; Carbohydrate-Binding Modules (CBM) in 8 proteins

GH1
  AX25_00345 [AHI54642.1]
  AX25_01580 [AHI54859.1]
  AX25_01700 [AHI54882.1]
  AX25_02850 [AHI55087.1]
  AX25_01870 [AHI54907.1]
  AX25_14175 [AHI57145.1]
  AX25_00740 [AHI54714.1]
  AX25_01545 [AHI54852.1]
  AX25_04690 [AHI55415.1]
  AX25_14510 [AHI57207.1]
GH3
  AX25_09180 [AHI56242.1]
  AX25_08375 [AHI56112.1]
GH4
  AX25_02645 [AHI55047.1]
  AX25_02575 [AHI55033.1]
  AX25_00655 [AHI54700.1]
  AX25_05720 [AHI55607.1]
GH13
  AX25_01520 [AHI54847.1]
  AX25_06515 [AHI55753.1]
  AX25_01525 [AHI54848.1]
  AX25_01040 [AHI54770.1]
  AX25_00210 [AHI54616.1]
  AX25_04375 [AHI55361.1]
GH18
  AX25_09975 [AHI56395.1]
GH18+CBM5
  AX25_00765 [AHI54719.1]
GH23
  AX25_03635 [AHI55236.1]
GH31
  AX25_01030 [AHI54768.1]
  AX25_14185 [AHI57147.1]
  AX25_01035 [AHI54769.1]
GH31+CBM35
  AX25_12605 [AHI56871.1]
GH38
  AX25_10660 [AHI56529.1]
  AX25_10655 [AHI56528.1]
GH65
  AX25_00175 [AHI54609.1]
  AX25_11270 [AHI56640.1]
GH73
  AX25_13420 [AHI57019.1]
  AX25_06190 [AHI55696.1]
  AX25_11695 [AHI56716.1]
  AX25_05525 [AHI55575.1]
  AX25_06195 [AHI55697.1]
GH73+CBM50+CBM50+CBM50
  AX25_13975 (MurA) [AHI57121.1]
GH85
  AX25_13430 (fragment) [AHI57315.1]
  AX25_13435 [AHI57316.1]
GH94
  AX25_09175 [AHI56241.1]
GH125
  AX25_10650 [AHI56527.1]
  AX25_02545 [AHI55027.1]
GH126
  AX25_10145 [AHI56426.1]
GH130
  AX25_04385 [AHI55363.1]
GH140
  AX25_05310 [AHI55536.1]
GH170
  AX25_08695 [AHI57295.1]
  AX25_09125 [AHI56231.1]
GT2
  AX25_05545 [AHI55579.1]
  AX25_04770 [AHI55431.1]
  AX25_02610 [AHI55040.1]
  AX25_03490 [AHI55207.1]
  AX25_05560 [AHI55582.1]
  AX25_01990 [AHI54931.1]
  AX25_05535 [AHI55577.1]
GT4
  AX25_14095 [AHI57329.1]
  AX25_13200 [AHI56982.1]
  AX25_14100 [AHI57330.1]
  AX25_13205 [AHI56983.1]
GT26
  AX25_13015 [AHI56946.1]
GT28
  AX25_10750 [AHI56547.1]
GT51
  AX25_10025 [AHI56404.1]
  AX25_11825 [AHI56742.1]
GT108
  AX25_04380 [AHI55362.1]
GT119
  AX25_05495 [AHI55569.1]
  AX25_13955 [AHI57117.1]
  AX25_12505 [AHI56856.1]
  AX25_12510 [AHI56857.1]
  AX25_13950 [AHI57116.1]
GT133
  AX25_14105 (fragment) [AHI57331.1]
CE4
  AX25_01970 [AHI54927.1]
  AX25_02115 [AHI54953.1]
CE9
  AX25_04915 [AHI55458.1]
CBM32+CBM32
  AX25_00660 [AHI57221.1]
CBM34+GH13
  AX25_11295 [AHI56645.1]
CBM50
  AX25_04485 [AHI55378.1]
CBM50+CBM50
  AX25_13020 [AHI56947.1]
CBM50+CBM50+CBM50
  AX25_02900 [AHI55097.1]